Cysteine Metabolism in Vibrio vulnificus CECT 4999
Subsystem of EMBL GEMs Vibrio vulnificus CECT 4999, a genome-scale metabolic model of Vibrio vulnificus CECT 4999. It holds 12 reactions and 26 genes.
The model file names no subsystems; reactions are grouped by the subsystem or pathway that their identifiers have in BiGG, VMH, KEGG or MetaCyc, so a group may be only a fragment of its pathway.

- Cys-Gly + H2O -> L-Cysteine + Glycine in the cytosol. Alanyl aminopeptidase (cys-gly) (EC 3.4.13.18), encoded by WP_011079433.1 or WP_013572350.1 or WP_039448592.1 or WP_039449251.1 or WP_039449961.1.
- L-Cysteine + H2O -> Hydrogen sulfide + Ammonium + Pyruvate in the cytosol. Cysteine Desulfhydrase (EC 4.4.1.8), encoded by WP_039448147.1 or WP_039449050.1.
- O-Acetyl-L-serine + Hydrogen sulfide -> Acetate + L-Cysteine + H+ in the cytosol. Cysteine synthase (EC 2.5.1.65), encoded by WP_011149755.1 or WP_017420309.1.
- L-Cysteine -> L-Alanine + Sulfur in the cytosol. Cysteine desulfurase, encoded by WP_013572350.1.
- ATP + GTP + H2O + Sulfate -> Adenosine 5'-phosphosulfate + GDP + Phosphate + Diphosphate in the cytosol. Sulfate adenyltransferase (EC 2.7.7.4), encoded by WP_011079194.1 or (WP_011078801.1 and WP_039449580.1).
- Adenosine 5'-phosphosulfate + ATP -> ADP + H+ + 3'-Phosphoadenylyl sulfate in the cytosol. Adenylyl-sulfate kinase (EC 2.7.1.25), encoded by WP_038940564.1 or WP_039450616.1.
- 3'-Phosphoadenylyl sulfate + Reduced thioredoxin -> 2 H+ + Adenosine 3',5'-bisphosphate + Sulfite + Oxidized thioredoxin in the cytosol. Phosphoadenylyl-sulfate reductase (thioredoxin) (EC 1.8.4.8), encoded by WP_011078987.1 or WP_038964543.1 or WP_039449685.1 or (WP_011078987.1 and WP_039449685.1) or (WP_038964543.1 and WP_039449685.1).
- H2O + Adenosine 3',5'-bisphosphate -> AMP + Phosphate in the cytosol. 3',5'-bisphosphate nucleotidase (EC 3.1.3.7), encoded by WP_017420493.1.
- 5 H+ + 3 NADPH + Sulfite -> 3 H2O + Hydrogen sulfide + 3 NADP+ in the cytosol. Sulfite reductase  NADPH2 (EC 1.8.1.2), encoded by WP_017789610.1 or (WP_039449681.1 and WP_039449683.1).
- Glutaredoxin (reduced) + 3'-Phosphoadenylyl sulfate -> Glutaredoxin (oxidized) + 2 H+ + Adenosine 3',5'-bisphosphate + Sulfite in the cytosol. Phosphoadenylyl-sulfate reductase (glutaredoxin) (EC 1.8.4.8), encoded by WP_011080656.1 or WP_011081949.1 or WP_039449685.1 or WP_072599104.1 or (WP_011080656.1 and WP_039449685.1) or (WP_011081949.1 and WP_039449685.1) or (WP_039449685.1 and WP_072599104.1).
- Acetyl-CoA + L-Serine <-> O-Acetyl-L-serine + CoA in the cytosol. Serine O-acetyltransferase (EC 2.3.1.30), encoded by WP_039450931.1.
- O-Acetyl-L-serine + Thiosulfate -> Acetate + S-Sulfo-L-cysteine in the cytosol. O-acetyl-L-serine sulfhydrylase (EC 2.5.1.47), encoded by WP_026130674.1.